One subsystem of Lelliottia_amnigena_S4_bc4__testmultiplegenomes_RAST_fbamodel_SEED_model (TheMEMOLab/SalmonMicrobialGenomeAtlas_SMGA), a genome-scale metabolic model of Lelliottia amnigena: 9 reactions and 8 genes.
The model file names no subsystems; reactions are grouped by the subsystem or pathway that their identifiers have in BiGG, VMH, KEGG or MetaCyc, so a group may be only a fragment of its pathway.

1. ATP:4-amino-5-hydroxymethyl-2-methylpyrimidine 5-phosphotransferase, EC 2.7.1.49
   ATP + Toxopyrimidine → ADP + H+ + 4-Amino-5-phosphomethyl-2-methylpyrimidine  (cytosol_0)
   Genes: Lelliottia_amnigena_S4_bc4__testmultiplegenomes.RAST.CDS.807

2. ATP:4-amino-2-methyl-5-phosphomethylpyrimidine phosphotransferase, EC 2.7.4.7
   ATP + H+ + 4-Amino-5-phosphomethyl-2-methylpyrimidine → ADP + 4-Amino-2-methyl-5-diphosphomethylpyrimidine  (cytosol_0)
   Genes: Lelliottia_amnigena_S4_bc4__testmultiplegenomes.RAST.CDS.807

3. 2 methyl 4 amino 5 hydroxymethylpyrimidine diphosphate 4 methyl 5 2 phosphoethyl thiazole 2 methyl 4 aminopyridine 5 methenyltransferase, EC 2.5.1.3
   4-Methyl-5--2-phosphoethyl-thiazole + 4-Amino-2-methyl-5-diphosphomethylpyrimidine → PPi + Thiamine phosphate  (cytosol_0)
   Genes: Lelliottia_amnigena_S4_bc4__testmultiplegenomes.RAST.CDS.2626

4. ATP:thiamin-phosphate phosphotransferase, EC 2.7.4.16
   ATP + H+ + Thiamine phosphate → ADP + TPP  (cytosol_0)
   Genes: Lelliottia_amnigena_S4_bc4__testmultiplegenomes.RAST.CDS.3311

5. thiamine phosphate diphosphorylase, EC 2.5.1.3
   2 H+ + 4-Amino-2-methyl-5-diphosphomethylpyrimidine + 2-(2-Carboxy-4-methylthiazol-5-yl)ethyl phosphate → CO2 + PPi + Thiamine phosphate  (cytosol_0)
   Genes: Lelliottia_amnigena_S4_bc4__testmultiplegenomes.RAST.CDS.2626

6. thiC gene name, EC 4.1.99.17
   S-Adenosyl-L-methionine + AIR ⇌ Formate + L-Methionine + H+ + CO + 4-Amino-5-phosphomethyl-2-methylpyrimidine + 5'-Deoxyadenosine  (cytosol_0)
   Genes: Lelliottia_amnigena_S4_bc4__testmultiplegenomes.RAST.CDS.2627 or Lelliottia_amnigena_S4_bc4__testmultiplegenomes.RAST.CDS.2628

7. 1-Deoxy-D-xylulose-5-phosphate pyruvate-lyase (carboxylating), EC 2.2.1.7
   Pyruvate + H+ + Glyceraldehyde3-phosphate → CO2 + 1-deoxy-D-xylulose5-phosphate  (cytosol_0)
   Genes: Lelliottia_amnigena_S4_bc4__testmultiplegenomes.RAST.CDS.3313

8. ATP:4-methyl-5-(2-hydroxyethyl)-thiazole 2-phosphotransferase, EC 2.7.1.50
   ATP + 4-Methyl-5--2-hydroxyethyl-thiazole → ADP + H+ + 4-Methyl-5--2-phosphoethyl-thiazole  (cytosol_0)
   Genes: Lelliottia_amnigena_S4_bc4__testmultiplegenomes.RAST.CDS.808

9. ATP:thiamine phosphotransferase, EC 2.7.1.89
   ATP + Thiamin → ADP + H+ + Thiamine phosphate  (cytosol_0)
   Genes: Lelliottia_amnigena_S4_bc4__testmultiplegenomes.RAST.CDS.4025

Subsystem: Thiamine metabolism